Organism: Secale cereale
Source: MapMan bin assignment (PLAZA 5.0)

Genes assigned to this bin (3):
- GWHGASIY008052
- GWHGASIY025600
- GWHGASIY039269

MapMan bin: Protein biosynthesis > ribosome biogenesis > large ribosomal subunit (LSU) > LSU proteome > component RPL15
Identifier: 17.1.2.1.16
Parent bin: Protein biosynthesis > ribosome biogenesis > large ribosomal subunit (LSU) > LSU proteome
